Organism: [Clostridium] scindens ATCC 35704. Proteins placed by automatic annotation (unreviewed entries).

Sub-pathway: L-histidine from 5-phospho-alpha-D-ribose 1-diphosphate
Step 1 of 9: ATP phosphoribosyltransferase (EC 2.4.2.17). Genes: hisG (HDCHBGLK_03071, B0NAJ9)
  1-(5-phospho-beta-D-ribosyl)-ATP + diphosphate = 5-phospho-alpha-D-ribose 1-diphosphate + ATP [RHEA:18473]
Step 3 of 9: phosphoribosyl-AMP cyclohydrolase (EC 3.5.4.19); phosphoribosyl-ATP diphosphatase (EC 3.6.1.31). Genes: hisI (HDCHBGLK_03068, B0NAK2)
  1-(5-phospho-beta-D-ribosyl)-5'-AMP + H2O = 1-(5-phospho-beta-D-ribosyl)-5-[(5-phospho-beta-D-ribosylamino)methylideneamino]imidazole-4-carboxamide [RHEA:20049]
  1-(5-phospho-beta-D-ribosyl)-ATP + H2O = 1-(5-phospho-beta-D-ribosyl)-5'-AMP + diphosphate + H(+) [RHEA:22828]
Step 5 of 9: imidazole glycerol-phosphate synthase (EC 4.3.2.10). Genes: hisF (HDCHBGLK_02182, B0NKI8)
  5-[(5-phospho-1-deoxy-D-ribulos-1-ylimino)methylamino]-1-(5-phospho-beta-D-ribosyl)imidazole-4-carboxamide + L-glutamine = D-erythro-1-(imidazol-4-yl)glycerol 3-phosphate + 5-amino-1-(5-phospho-beta-D-ribosyl)imidazole-4-carboxamide + L-glutamate + H(+) [RHEA:24793]
Step 5 of 9: imidazole glycerol-phosphate synthase (EC 4.3.2.10); glutaminase (EC 3.5.1.2). Genes: hisH (HDCHBGLK_02181, B0NKI7)
  5-[(5-phospho-1-deoxy-D-ribulos-1-ylimino)methylamino]-1-(5-phospho-beta-D-ribosyl)imidazole-4-carboxamide + L-glutamine = D-erythro-1-(imidazol-4-yl)glycerol 3-phosphate + 5-amino-1-(5-phospho-beta-D-ribosyl)imidazole-4-carboxamide + L-glutamate + H(+) [RHEA:24793]
  L-glutamine + H2O = L-glutamate + NH4(+) [RHEA:15889]
Step 6 of 9: imidazoleglycerol-phosphate dehydratase (EC 4.2.1.19). Genes: hisB (HDCHBGLK_03069, B0NAK1)
  D-erythro-1-(imidazol-4-yl)glycerol 3-phosphate = 3-(imidazol-4-yl)-2-oxopropyl phosphate + H2O [RHEA:11040]
Step 7 of 9: histidinol-phosphate transaminase (EC 2.6.1.9). Genes: hisC (HDCHBGLK_02334, B0NE64)
  L-histidinol phosphate + 2-oxoglutarate = 3-(imidazol-4-yl)-2-oxopropyl phosphate + L-glutamate [RHEA:23744]
Step 8 of 9: histidinol-phosphatase (EC 3.1.3.15). Genes: hisK (HDCHBGLK_03162, A0A494WV22)
  L-histidinol phosphate + H2O = L-histidinol + phosphate [RHEA:14465]
Step 9 of 9: histidinol dehydrogenase (EC 1.1.1.23). Genes: hisD (HDCHBGLK_03070, B0NAK0)
  L-histidinol + 2 NAD(+) + H2O = L-histidine + 2 NADH + 3 H(+) [RHEA:20641]

Not placed at a step:
Other members. Genes: hisZ (HDCHBGLK_03072, B0NAJ8)

Pathway: L-histidine biosynthesis (amino-acid biosynthesis) in [Clostridium] scindens ATCC 35704.
